Organism: Chenopodium quinoa
Source: MapMan bin assignment (MapMan store resource 546)

Genes assigned to this bin (2):
- aur62019458-ra
- aur62036172-ra

MapMan bin: Vesicle trafficking > multi-pathway trafficking regulation > vesicle tethering > RAB-GTPase membrane association > RAB-GDI displacement factor (GDF) activities > H-class Rab-GDF protein
Identifier: 22.5.2.4.3.3
Parent bin: Vesicle trafficking > multi-pathway trafficking regulation > vesicle tethering > RAB-GTPase membrane association > RAB-GDI displacement factor (GDF) activities
